IMP biosynthesis via salvage pathway in Marinilabilia salmonicolor

Class: Purine metabolism. Proteins placed by automatic annotation (unreviewed entries).

Sub-pathway: IMP from hypoxanthine
Step 1 of 1: hypoxanthine phosphoribosyltransferase (EC 2.4.2.8). Genes: DFO77_10121 (A0A2T0XQW5)
  GMP + diphosphate = guanine + 5-phospho-alpha-D-ribose 1-diphosphate [RHEA:25424]
  IMP + diphosphate = hypoxanthine + 5-phospho-alpha-D-ribose 1-diphosphate [RHEA:17973]
